A KEGG organism pathway
Organism: Thermococcus litoralis (Prokaryotes > Archaea > Methanobacteriota > Thermococcus)
The steps and any description are KEGG's general ones. This genome's genes are matched to them by orthology.

[Reactions]
- 2-Oxoadipate <=> L-2-Aminoadipate. L-2-Aminoadipate + 2-Oxoglutarate <=> 2-Oxoadipate + L-Glutamate (R01939, EC 2.6.1.39). Catalysed by 2-aminoadipate transaminase: OCC_02240, OCC_04335.
- L-Aspartate => 4-Phospho-L-aspartate. ATP + L-Aspartate <=> ADP + 4-Phospho-L-aspartate (R00480, EC 2.7.2.4). Catalysed by aspartate kinase: OCC_03437.
- 4-Phospho-L-aspartate => L-Aspartate 4-semialdehyde. L-Aspartate 4-semialdehyde + Orthophosphate + NADP+ <=> 4-Phospho-L-aspartate + NADPH + H+ (R02291, EC 1.2.1.11). Catalysed by aspartate-semialdehyde dehydrogenase: OCC_03452.
- L-Aspartate 4-semialdehyde => (2S,4S)-4-Hydroxy-2,3,4,5-tetrahydrodipicolinate. L-Aspartate 4-semialdehyde + Pyruvate <=> (2S,4S)-4-Hydroxy-2,3,4,5-tetrahydrodipicolinate + H2O (R10147, EC 4.3.3.7). Catalysed by 4-hydroxy-tetrahydrodipicolinate synthase: OCC_01699, OCC_03803.
- N-Succinyl-LL-2,6-diaminoheptanedioate => LL-2,6-Diaminoheptanedioate. N-Succinyl-LL-2,6-diaminoheptanedioate + H2O <=> Succinate + LL-2,6-Diaminoheptanedioate (R02734, EC 3.5.1.18). Catalysed by succinyl-diaminopimelate desuccinylase: OCC_02342, OCC_11397.
- L-Homoserine <=> L-Aspartate 4-semialdehyde. L-Homoserine + NAD+ <=> L-Aspartate 4-semialdehyde + NADH + H+ (R01773, EC 1.1.1.3). Catalysed by homoserine dehydrogenase: OCC_04158.
- L-Homoserine <=> L-Aspartate 4-semialdehyde. L-Homoserine + NADP+ <=> L-Aspartate 4-semialdehyde + NADPH + H+ (R01775, EC 1.1.1.3). Catalysed by homoserine dehydrogenase: OCC_04158.

[Compounds on the reference map, across all species]
Acetyl-CoA; 2-Oxoglutarate; L-Lysine; L-Aspartate; L-Homoserine; 2-Oxoadipate; L-Aspartate 4-semialdehyde; N6-(L-1,3-Dicarboxypropyl)-L-lysine; LL-2,6-Diaminoheptanedioate; meso-2,6-Diaminoheptanedioate; L-2-Aminoadipate; (R)-2-Hydroxybutane-1,2,4-tricarboxylate; 4-Phospho-L-aspartate; L-2-Amino-6-oxoheptanedioate; 2,3,4,5-Tetrahydrodipicolinate; (Z)-But-1-ene-1,2,4-tricarboxylate; L-2-Aminoadipate 6-semialdehyde; N6-Acetyl-LL-2,6-diaminoheptanedioate; N-Succinyl-LL-2,6-diaminoheptanedioate; N-Succinyl-2-L-amino-6-oxoheptanedioate; UDP-N-acetylmuramoyl-L-alanyl-gamma-D-glutamyl-meso-2,6-diaminopimelate; UDP-N-acetylmuramoyl-L-alanyl-D-glutamyl-6-carboxy-L-lysyl-D-alanyl-D-alanine; alpha-Aminoadipoyl-S-acyl enzyme; N-Acetyl-L-2-amino-6-oxopimelate; L-2-Aminoadipate adenylate; Homoisocitrate; L-Pyrrolysine; LysW-gamma-L-alpha-aminoadipate; LysW-gamma-L-alpha-aminoadipyl 6-phosphate; LysW-gamma-L-alpha-aminoadipate 6-semialdehyde; LysW-gamma-L-lysine; (2S,4S)-4-Hydroxy-2,3,4,5-tetrahydrodipicolinate; (2R,3R)-3-Methylornithine; (2R,3R)-3-Methylornithinyl-N6-lysine; (2R,3R)-3-Methylglutamyl-5-semialdehyde-N6-lysine

The pathway described above: Lysine biosynthesis - Thermococcus litoralis
KEGG pathway tlt00300
Class: Metabolism > Amino acid metabolism

[Related pathways]
- Glycolysis / Gluconeogenesis; Citrate cycle (TCA cycle); Alanine, aspartate and glutamate metabolism; Glycine, serine and threonine metabolism; Pyruvate metabolism
